Organism: Populus trichocarpa
Source: PlantGSEA

Genes (1):
- Potri.019G083400

Gene set: KEGG_LARGE_SUBUNIT_RIBOSOMAL_PROTEIN_L21
large subunit ribosomal protein L21
